Organism: Salmo salar. Proteins placed by automatic annotation (unreviewed entries).

Sub-pathway: protein N(6)-(lipoyl)lysine from lipoate
Step 2 of 2: lipoyl amidotransferase (EC 2.3.1.200). Genes: LIPB (B5XEY7), lipt1 (A0A1S3MSG3)
  N(6)-[(R)-lipoyl]-L-lysyl-[glycine-cleavage complex H protein] + L-lysyl-[lipoyl-carrier protein] = L-lysyl-[glycine-cleavage complex H protein] + N(6)-[(R)-lipoyl]-L-lysyl-[lipoyl-carrier protein] [RHEA:16413]
  (R)-lipoyl-5'-AMP + L-lysyl-[lipoyl-carrier protein] = N(6)-[(R)-lipoyl]-L-lysyl-[lipoyl-carrier protein] + AMP + 2 H(+) [RHEA:20473]

Not placed at a step:
Other members. Genes: LIPB (B5XBU7)

Pathway: protein lipoylation via exogenous pathway (protein modification) in Salmo salar.
